Pathway: C5-Branched dibasic acid metabolism - Anaerocellum danielii
KEGG pathway cdan00660
Organism: Anaerocellum danielii (Prokaryotes > Bacteria > other Bacillota > Anaerocellum)
Genes are placed on KEGG's reference pathway by orthology. The organism may not use every step.
Class: Metabolism > Carbohydrate metabolism

[Isoleucine biosynthesis, pyruvate => 2-oxobutanoate (module M00535, partly present)]
Step 1: Pyruvate => (R)-2-Methylmalate. Reaction R07399. No gene is listed for this step.
Step 2: (R)-2-Methylmalate <=> 2-Methylmaleate. (R)-2-Methylmalate <=> 2-Methylmaleate + H2O (R03896, EC 4.2.1.35). Catalysed by 3-isopropylmalate/(R)-2-methylmalate dehydratase large subunit: leuC (SOJ16_002216); 3-isopropylmalate/(R)-2-methylmalate dehydratase small subunit: leuD (SOJ16_002215).
Step 3: 2-Methylmaleate <=> D-erythro-3-Methylmalate. 2-Methylmaleate + H2O <=> D-erythro-3-Methylmalate (R03898, EC 4.2.1.35). Catalysed by 3-isopropylmalate/(R)-2-methylmalate dehydratase large subunit: leuC; 3-isopropylmalate/(R)-2-methylmalate dehydratase small subunit: leuD.
Step 4: D-erythro-3-Methylmalate <=> 2-Oxobutanoate. 2-Oxobutanoate + CO2 + NADH + H+ <=> D-erythro-3-Methylmalate + NAD+ (R00994, EC 1.1.1.85). Catalysed by 3-isopropylmalate dehydrogenase: leuB (SOJ16_002214).

[Further reactions]
  Pyruvate => (S)-2-Acetolactate. (S)-2-Acetolactate + CO2 <=> 2 Pyruvate (R00226, EC 2.2.1.6). Catalysed by acetolactate synthase I/II/III large subunit: ilvB (SOJ16_000451), ilvB (SOJ16_000648); acetolactate synthase I/III small subunit: ilvN (SOJ16_000452).
